Peptidoglycan biosynthesis in Paraburkholderia sprentiae WSM5005

Class: Cell wall biogenesis. Proteins placed by automatic annotation (unreviewed entries).

Member: D-alanine--D-alanine ligase (EC 6.3.2.4). Genes: ddl (BJG93_00035, A0A1I9YCD4), ddl (BJG93_15005, A0A1I9YJS2)
  2 D-alanine + ATP = D-alanyl-D-alanine + ADP + phosphate + H(+) [RHEA:11224]
Member: UDP-N-acetylmuramate dehydrogenase (EC 1.3.1.98). Genes: murB (BJG93_16290, A0A1I9YKE6)
  UDP-N-acetyl-alpha-D-muramate + NADP(+) = UDP-N-acetyl-3-O-(1-carboxyvinyl)-alpha-D-glucosamine + NADPH + H(+) [RHEA:12248]
Member: glutamate racemase (EC 5.1.1.3). Genes: murI (BJG93_07535, A0A1I9YG17)
  L-glutamate = D-glutamate [RHEA:12813]
Member: UDP-N-acetylmuramoyl-L-alanine--D-glutamate ligase (EC 6.3.2.9). Genes: murD (BJG93_14985, A0A1I9YJR8)
  UDP-N-acetyl-alpha-D-muramoyl-L-alanine + D-glutamate + ATP = UDP-N-acetyl-alpha-D-muramoyl-L-alanyl-D-glutamate + ADP + phosphate + H(+) [RHEA:16429]
Member: UDP-N-acetylglucosamine 1-carboxyvinyltransferase (EC 2.5.1.7). Genes: murA (BJG93_14400, A0A1I9YLC1)
  phosphoenolpyruvate + UDP-N-acetyl-alpha-D-glucosamine = UDP-N-acetyl-3-O-(1-carboxyvinyl)-alpha-D-glucosamine + phosphate [RHEA:18681]
Member: UDP-N-acetylmuramate--L-alanine ligase (EC 6.3.2.8). Genes: murC (BJG93_15000, A0A1I9YJS1)
  UDP-N-acetyl-alpha-D-muramate + L-alanine + ATP = UDP-N-acetyl-alpha-D-muramoyl-L-alanine + ADP + phosphate + H(+) [RHEA:23372]
Member: UDP-N-acetylmuramoyl-L-alanyl-D-glutamate--2,6-diaminopimelate ligase (EC 6.3.2.13). Genes: murE (BJG93_14970, A0A1I9YJR5)
  UDP-N-acetyl-alpha-D-muramoyl-L-alanyl-D-glutamate + meso-2,6-diaminopimelate + ATP = UDP-N-acetyl-alpha-D-muramoyl-L-alanyl-gamma-D-glutamyl-meso-2,6-diaminopimelate + ADP + phosphate + H(+) [RHEA:23676]
Member: peptidoglycan glycosyltransferase (EC 2.4.99.28). Genes: BJG93_03905 (A0A1I9YE95), BJG93_04855 (A0A1I9YEQ3), mrdB (BJG93_12340, A0A1I9YIG6), BJG93_14215 (A0A1I9YJD8), ftsW (BJG93_14990, A0A1I9YJR9), mtgA (BJG93_15265, A0A1I9YJX0), BJG93_24270 (A0A1I9YQJ8)
  [GlcNAc-(1->4)-Mur2Ac(oyl-L-Ala-gamma-D-Glu-L-Lys-D-Ala-D-Ala)](n)-di-trans,octa-cis-undecaprenyl diphosphate + beta-D-GlcNAc-(1->4)-Mur2Ac(oyl-L-Ala-gamma-D-Glu-L-Lys-D-Ala-D-Ala)-di-trans,octa-cis-undecaprenyl diphosphate = [GlcNAc-(1->4)-Mur2Ac(oyl-L-Ala-gamma-D-Glu-L-Lys-D-Ala-D-Ala)](n+1)-di-trans,octa-cis-undecaprenyl diphosphate + di-trans,octa-cis-undecaprenyl diphosphate + H(+) [RHEA:23708]
Member: UDP-N-acetylmuramoyl-tripeptide--D-alanyl-D-alanine ligase (EC 6.3.2.10). Genes: murF (BJG93_14975, A0A1I9YJR6)
  D-alanyl-D-alanine + UDP-N-acetyl-alpha-D-muramoyl-L-alanyl-gamma-D-glutamyl-meso-2,6-diaminopimelate + ATP = UDP-N-acetyl-alpha-D-muramoyl-L-alanyl-gamma-D-glutamyl-meso-2,6-diaminopimeloyl-D-alanyl-D-alanine + ADP + phosphate + H(+) [RHEA:28374]
Member: phospho-N-acetylmuramoyl-pentapeptide-transferase (EC 2.7.8.13). Genes: mraY (BJG93_14980, A0A1I9YJR7)
  UDP-N-acetyl-alpha-D-muramoyl-L-alanyl-gamma-D-glutamyl-meso-2,6-diaminopimeloyl-D-alanyl-D-alanine + di-trans,octa-cis-undecaprenyl phosphate = di-trans,octa-cis-undecaprenyl diphospho-N-acetyl-alpha-D-muramoyl-L-alanyl-D-glutamyl-meso-2,6-diaminopimeloyl-D-alanyl-D-alanine + UMP [RHEA:28386]
Member: undecaprenyldiphospho-muramoylpentapeptide beta-N-acetylglucosaminyltransferase (EC 2.4.1.227). Genes: murG (BJG93_14995, A0A1I9YJS0)
  di-trans,octa-cis-undecaprenyl diphospho-N-acetyl-alpha-D-muramoyl-L-alanyl-D-glutamyl-meso-2,6-diaminopimeloyl-D-alanyl-D-alanine + UDP-N-acetyl-alpha-D-glucosamine = di-trans,octa-cis-undecaprenyl diphospho-[N-acetyl-alpha-D-glucosaminyl-(1->4)]-N-acetyl-alpha-D-muramoyl-L-alanyl-D-glutamyl-meso-2,6-diaminopimeloyl-D-alanyl-D-alanine + UDP + H(+) [RHEA:31227]
Other members. Genes: BJG93_11425 (A0A1I9YI06), mrdA (BJG93_12335, A0A1I9YIG5), ftsI (BJG93_14965, A0A1I9YJR4), murJ (BJG93_16310, A0A1I9YKF0), BJG93_23370 (A0A1I9YQ37), ftsI (BJG93_18670, A0A1I9YSI4)
